One subsystem of EMBL GEMs Hyphomonas jannaschiana VP2, a genome-scale metabolic model of Hyphomonas jannaschiana VP2: 5 reactions and 3 genes.
The model file names no subsystems; reactions are grouped by the subsystem or pathway that their identifiers have in BiGG, VMH, KEGG or MetaCyc, so a group may be only a fragment of its pathway.

- 3-(4-Hydroxyphenyl)pyruvate + O2 -> CO2 + Homogentisate in the cytosol. 4 Hydroxyphenylpyruvateoxygen oxidoreductase (EC 1.13.11.27), encoded by WP_035576981.1.
- O2 + Homogentisate -> H+ + 4 Maleylacetoacetate in the cytosol. Homogentisateoxygen 1 2 oxidoreductase  decyclizing (EC 1.13.11.5), no gene assigned.
- 4 Maleylacetoacetate -> 4 Fumarylacetoacetate in the cytosol. Maleylacetoacetate isomerase (EC 5.2.1.2), encoded by WP_035582846.1.
- H2O + 4 Fumarylacetoacetate -> Acetoacetate + Fumarate + H+ in the cytosol. Fumarylacetoacetase (EC 3.7.1.2), no gene assigned.
- 2-Hydroxyhepta-2-4-dienedioate <-> 2-Oxohept-3-ene-1,7-dioate in the cytosol. 2-hydroxyhepta-2,4-diene-1,7-dioate isomerase, encoded by WP_035582159.1.

Subsystem: Tyrosine metabolism